One subsystem of 53378.3 (emmamglass/ProbioticsAndWomensHealth), a genome-scale metabolic model of Mycobacterium paraffinicum: 8 reactions and 10 genes.
The model file names no subsystems; reactions are grouped by the subsystem or pathway that their identifiers have in BiGG, VMH, KEGG or MetaCyc, so a group may be only a fragment of its pathway.
The model names genes by KEGG entries, such as mav:MAV_4746. These are probably homologs, not this organism's own genes.

1. glycine oxidase, EC 1.4.3.19
   Glycine => Iminoglycine + 2 H+  (cytosol)
   Genes: mav:MAV_4746

2. 1-Deoxy-D-Xylulose-5-Phosphate Synthase, EC 2.2.1.7
   Pyruvate + H+ + Glyceraldehyde3-phosphate => CO2 + 1-deoxy-D-xylulose5-phosphate  (cytosol)
   Genes: mav:MAV_3577

3. Hydroxymethylpyrimidine Kinase (Phosphorylating), EC 2.7.1.49
   Toxopyrimidine + ATP <=> ADP + H+ + 4-Amino-5-phosphomethyl-2-methylpyrimidine  (cytosol)
   Genes: mpa:MAP_3912c

4. Hydroxymethylpyrimidine Phosphokinase, EC 2.7.4.7
   4-Amino-5-phosphomethyl-2-methylpyrimidine + ATP <=> ADP + 4-Amino-2-methyl-5-diphosphomethylpyrimidine  (cytosol)
   Genes: mpa:MAP_3912c

5. Tmp-Ppase, EC 2.5.1.3
   4-Methyl-5--2-phosphoethyl-thiazole + 4-Amino-2-methyl-5-diphosphomethylpyrimidine + H+ <=> Thiamine phosphate + PPi  (cytosol)
   Genes: mia:OCU_46320

6. Rxnqt-4191.D, EC 3.1.3.-, 3.1.3.100, 3.1.3.2
   H2O + Thiamine phosphate => Thiamin + Phosphate + H+  (cytosol)
   Genes: mid:MIP_06101 or llm:llmg_1854 or psuu:Psuf_007680

7. Thiamin Diphosphate Phosphohydrolase, EC 3.6.1.15
   H2O + TPP <=> Phosphate + H+ + Thiamine phosphate  (cytosol)
   Genes: mid:MIP_06101 or psuu:Psuf_007680

8. ATP:thiamin-phosphate phosphotransferase, EC 2.7.4.16
   ATP + Thiamine phosphate => ADP + TPP  (cytosol)
   Genes: mmal:CKJ54_17275 or aja:AJAP_17455 or pfv:Psefu_0691

Genes: mia:OCU_46320, mid:MIP_06101, llm:llmg_1854, psuu:Psuf_007680, mav:MAV_4746, mav:MAV_3577, mmal:CKJ54_17275, aja:AJAP_17455, pfv:Psefu_0691, mpa:MAP_3912c

Subsystem: Thiamine metabolism